A KEGG organism pathway
Organism: Thermococcus pacificus (Prokaryotes > Archaea > Methanobacteriota > Thermococcus)
Genes are placed on KEGG's reference pathway by orthology. The organism may not use every step.

## Genes
- A3L08_06935: beta-galactosidase [K01190; EC 3.2.1.23]
- A3L08_06980: beta-galactosidase [K01190; EC 3.2.1.23]

The pathway described above: Other glycan degradation - Thermococcus pacificus
KEGG pathway tpaf00511
Class: Metabolism > Glycan biosynthesis and metabolism
